Organism: Ancylostoma ceylanicum. Proteins placed by automatic annotation (unreviewed entries).

Member: glutamate synthase (NADH) (EC 1.4.1.14). Genes: Acey_s0223.g2677 (Y032_0223g2677, A0A016SHI3)
  2 L-glutamate + NAD(+) = L-glutamine + 2-oxoglutarate + NADH + H(+) [RHEA:13753]
Other members. Genes: ANCCEY_01969 (A0A0D6M8Z7)

Pathway: nitrogen metabolism (energy metabolism) in Ancylostoma ceylanicum.
